Organism: Allium sativum
Source: MapMan bin assignment (PLAZA 5.0)

Genes assigned to this bin (10):
Asa4G05584, Asa8G01919, Asa2G06714, Asa1G03337, Asa4G00172, Asa2G01860, Asa8G01923, Asa2G02469, Asa7G03230, Asa5G05712

MapMan bin: Protein homeostasis > protein quality control > Hsp60 chaperone system > chaperone (Hsp60)
Identifier: 19.1.7.1
Parent bin: Protein homeostasis > protein quality control > Hsp60 chaperone system
